Clusters of the STRING functional association network
Organism: Brachypodium distachyon

GDP dissociation inhibitor, and Rab subfamily of small GTPases: A0A0Q3HBY0, LOC100840947, A0A0Q3MHB4, LOC100821204, A0A2K2CGV1, A0A2K2DUP0, I1GU86_BRADI, I1GW43_BRADI, I1H2A7_BRADI, I1H6X3_BRADI, I1H9G3_BRADI, I1HH55_BRADI, I1HHK8_BRADI, I1HJD0_BRADI, I1HJD1_BRADI, I1HNL9_BRADI, I1I8I2_BRADI, I1J3W1_BRADI
Mixed, incl. Rab geranylgeranyltransferase activity, and Rab GDI protein: A0A0Q3HBY0, A0A0Q3MHB4, LOC100821204, A0A2K2CGV1, A0A2K2DUP0, I1GU86_BRADI, I1GW43_BRADI, I1H6X3_BRADI, I1H9G3_BRADI, I1HJD1_BRADI, I1HNL9_BRADI, I1I8I2_BRADI, I1J3W1_BRADI
Rab geranylgeranyltransferase activity: A0A0Q3HBY0, A0A0Q3MHB4, A0A2K2CGV1, I1GW43_BRADI, I1H9G3_BRADI, I1I8I2_BRADI
Rab3GAP catalytic subunit, and COPI-independent Golgi-to-ER retrograde traffic: LOC100825139, LOC100839652, I1H9T0_BRADI, I1I4E6_BRADI, I1IPB9_BRADI
Mixed, incl. HOPS complex, and Endocytic vesicle: LOC100833016, LOC100845386, A0A0Q3SB07, A0A2K2CUR7, LOC100840413, I1GL07_BRADI, I1GNZ7_BRADI, I1GPQ7_BRADI, I1GPQ8_BRADI, I1H776_BRADI, I1H9M7_BRADI, I1H9X4_BRADI, I1HDH4_BRADI, I1HHL3_BRADI, I1HN68_BRADI, I1HQ70_BRADI, I1I140_BRADI, I1I767_BRADI, I1IA15_BRADI, I1IG72_BRADI, I1IX17_BRADI, I1IYX6_BRADI, I1J3A3_BRADI
HOPS complex, and Endocytic vesicle: LOC100833016, LOC100845386, A0A0Q3SB07, A0A2K2CUR7, I1GNZ7_BRADI, I1GPQ7_BRADI, I1H776_BRADI, I1H9X4_BRADI, I1HDH4_BRADI, I1HHL3_BRADI, I1HN68_BRADI, I1HQ70_BRADI, I1I140_BRADI, I1I767_BRADI, I1IG72_BRADI, I1IX17_BRADI, I1J3A3_BRADI
HOPS complex, and CNH domain: LOC100845386, A0A0Q3SB07, A0A2K2CUR7, I1GNZ7_BRADI, I1H9X4_BRADI, I1HHL3_BRADI, I1HN68_BRADI, I1HQ70_BRADI, I1I140_BRADI, I1I767_BRADI, I1IX17_BRADI, I1J3A3_BRADI
HOPS complex: I1GNZ7_BRADI, I1HQ70_BRADI, I1I140_BRADI, I1IX17_BRADI, I1J3A3_BRADI
Translation release factor complex, and RLI, domain 1: A0A2K2D0U4, I1GP16_BRADI, I1GSV5_BRADI, I1HK17_BRADI, I1HV29_BRADI, I1HZK1_BRADI, I1I006_BRADI, I1IL98_BRADI, I1ITQ1_BRADI, I1IV47_BRADI, I1IWN6_BRADI, I1J3H1_BRADI
Exocyst, and BAR domain: A0A0Q3EBR4, LOC100846663, LOC100830056, LOC100834013, A0A0Q3FDA8, LOC100830267, LOC104584265, A0A0Q3H1P7, A0A0Q3H2P2, LOC100841153, LOC100823665, LOC100846044, LOC100825005, LOC100836111, LOC100823695, A0A0Q3R9V3, LOC100826506, A0A2K2CEZ2, LOC104585461, A0A2K2CP72, A0A2K2CTP7, A0A2K2CYB1, A0A2K2D4B7, I1GM01_BRADI, I1GQ86_BRADI, I1GQT9_BRADI, I1GWL3_BRADI, I1GZF5_BRADI, I1H145_BRADI, I1H2T4_BRADI, I1H2U4_BRADI, I1H5D0_BRADI, I1H9E4_BRADI, I1HF77_BRADI, I1HGE1_BRADI, I1HIH6_BRADI, I1HRW3_BRADI, I1HSZ9_BRADI, I1I2R9_BRADI, I1I3N5_BRADI, I1I7M4_BRADI, I1I8N2_BRADI, I1I8W2_BRADI, I1I909_BRADI, I1IF90_BRADI, I1ILR0_BRADI, I1IMB6_BRADI, I1IN88_BRADI, I1INC9_BRADI, I1IRP5_BRADI, I1IU36_BRADI, I1IVU0_BRADI, I1IX11_BRADI, I1IXP1_BRADI, I1J007_BRADI, I1J3H6_BRADI
Exocyst: A0A0Q3EBR4, LOC100846663, LOC100830056, LOC100834013, A0A0Q3FDA8, LOC100830267, LOC104584265, A0A0Q3H1P7, A0A0Q3H2P2, LOC100841153, LOC100823665, LOC100846044, LOC100825005, LOC100836111, LOC100823695, A0A0Q3R9V3, LOC100826506, A0A2K2CEZ2, LOC104585461, A0A2K2CP72, A0A2K2CTP7, A0A2K2CYB1, A0A2K2D4B7, I1GM01_BRADI, I1GQ86_BRADI, I1GWL3_BRADI, I1GZF5_BRADI, I1H2T4_BRADI, I1H2U4_BRADI, I1H9E4_BRADI, I1HF77_BRADI, I1HGE1_BRADI, I1HIH6_BRADI, I1HRW3_BRADI, I1HSZ9_BRADI, I1I2R9_BRADI, I1I3N5_BRADI, I1I7M4_BRADI, I1I8N2_BRADI, I1I8W2_BRADI, I1I909_BRADI, I1IF90_BRADI, I1IMB6_BRADI, I1IN88_BRADI, I1INC9_BRADI, I1IRP5_BRADI, I1IU36_BRADI, I1IVU0_BRADI, I1IX11_BRADI, I1IXP1_BRADI, I1J3H6_BRADI
Translation release factor complex: I1GP16_BRADI, I1GSV5_BRADI, I1HV29_BRADI, I1I006_BRADI, I1IL98_BRADI, I1IWN6_BRADI
Exocyst: A0A0Q3EBR4, LOC100846663, LOC100830056, LOC100834013, A0A0Q3FDA8, LOC100830267, LOC104584265, A0A0Q3H1P7, A0A0Q3H2P2, LOC100841153, LOC100823665, LOC100846044, LOC100825005, LOC100836111, LOC100823695, A0A0Q3R9V3, LOC100826506, A0A2K2CEZ2, LOC104585461, A0A2K2CP72, A0A2K2CTP7, I1GM01_BRADI, I1GQ86_BRADI, I1GWL3_BRADI, I1H2T4_BRADI, I1H9E4_BRADI, I1HF77_BRADI, I1HIH6_BRADI, I1HRW3_BRADI, I1HSZ9_BRADI, I1I2R9_BRADI, I1I3N5_BRADI, I1I7M4_BRADI, I1I8N2_BRADI, I1I8W2_BRADI, I1I909_BRADI, I1IF90_BRADI, I1IMB6_BRADI, I1IN88_BRADI, I1INC9_BRADI, I1IU36_BRADI, I1IVU0_BRADI, I1IX11_BRADI, I1IXP1_BRADI, I1J3H6_BRADI
Exocytosis, and Exocyst complex component Exo84: A0A0Q3EBR4, LOC100846663, LOC100830056, LOC100834013, A0A0Q3FDA8, LOC100830267, LOC104584265, A0A0Q3H1P7, A0A0Q3H2P2, LOC100841153, LOC100823665, LOC100846044, LOC100825005, LOC100836111, LOC100823695, A0A0Q3R9V3, LOC100826506, LOC104585461, A0A2K2CTP7, I1GM01_BRADI, I1GQ86_BRADI, I1GWL3_BRADI, I1H2T4_BRADI, I1H9E4_BRADI, I1HF77_BRADI, I1HIH6_BRADI, I1HRW3_BRADI, I1HSZ9_BRADI, I1I2R9_BRADI, I1I7M4_BRADI, I1I8N2_BRADI, I1I8W2_BRADI, I1IF90_BRADI, I1IN88_BRADI, I1INC9_BRADI, I1IU36_BRADI, I1IVU0_BRADI, I1IX11_BRADI, I1IXP1_BRADI, I1J3H6_BRADI
Exocytosis, and Exocyst complex component Exo84: LOC100846663, LOC100830056, LOC100834013, A0A0Q3FDA8, LOC104584265, A0A0Q3H1P7, A0A0Q3H2P2, LOC100841153, LOC100823665, LOC100846044, LOC100825005, LOC100836111, LOC100823695, A0A0Q3R9V3, A0A2K2CTP7, I1GM01_BRADI, I1GQ86_BRADI, I1GWL3_BRADI, I1H2T4_BRADI, I1H9E4_BRADI, I1HF77_BRADI, I1HIH6_BRADI, I1HRW3_BRADI, I1HSZ9_BRADI, I1I2R9_BRADI, I1I7M4_BRADI, I1I8N2_BRADI, I1I8W2_BRADI, I1IF90_BRADI, I1IN88_BRADI, I1INC9_BRADI, I1IU36_BRADI, I1IX11_BRADI, I1IXP1_BRADI, I1J3H6_BRADI
Exocyst: LOC100846663, LOC100830056, LOC100834013, LOC104584265, A0A0Q3H1P7, A0A0Q3H2P2, LOC100841153, LOC100846044, LOC100825005, A0A2K2CTP7, I1GM01_BRADI, I1GQ86_BRADI, I1GWL3_BRADI, I1H2T4_BRADI, I1H9E4_BRADI, I1HF77_BRADI, I1HIH6_BRADI, I1HRW3_BRADI, I1HSZ9_BRADI, I1I2R9_BRADI, I1I7M4_BRADI, I1I8N2_BRADI, I1I8W2_BRADI, I1IF90_BRADI, I1IN88_BRADI, I1INC9_BRADI, I1IU36_BRADI, I1IX11_BRADI, I1IXP1_BRADI, I1J3H6_BRADI
Exocyst: LOC100846663, LOC100834013, LOC104584265, A0A0Q3H1P7, A0A0Q3H2P2, LOC100841153, LOC100846044, A0A2K2CTP7, I1GM01_BRADI, I1GQ86_BRADI, I1H2T4_BRADI, I1H9E4_BRADI, I1HF77_BRADI, I1HIH6_BRADI, I1HRW3_BRADI, I1HSZ9_BRADI, I1I2R9_BRADI, I1I8N2_BRADI, I1I8W2_BRADI, I1IF90_BRADI, I1IN88_BRADI, I1INC9_BRADI, I1IU36_BRADI, I1IXP1_BRADI, I1J3H6_BRADI
Exocyst: LOC100846663, LOC100834013, LOC104584265, A0A0Q3H1P7, A0A0Q3H2P2, LOC100841153, LOC100846044, I1GM01_BRADI, I1GQ86_BRADI, I1H2T4_BRADI, I1H9E4_BRADI, I1HF77_BRADI, I1HIH6_BRADI, I1HRW3_BRADI, I1HSZ9_BRADI, I1I2R9_BRADI, I1I8N2_BRADI, I1IF90_BRADI, I1IN88_BRADI, I1IXP1_BRADI
Extracellular vesicle, and Exocyst component 84 C-terminal: LOC104584265, A0A0Q3H2P2, LOC100841153, LOC100846044, I1GM01_BRADI, I1GQ86_BRADI, I1H2T4_BRADI, I1H9E4_BRADI, I1HF77_BRADI, I1HIH6_BRADI, I1HRW3_BRADI, I1HSZ9_BRADI, I1I2R9_BRADI, I1IF90_BRADI, I1IXP1_BRADI
Extracellular vesicle, and Exocyst complex component Sec3: LOC104584265, LOC100841153, LOC100846044, I1GM01_BRADI, I1GQ86_BRADI, I1HF77_BRADI, I1HRW3_BRADI, I1I2R9_BRADI, I1IF90_BRADI, I1IXP1_BRADI
Extracellular vesicle, and Exocyst complex component Sec3: LOC100846044, I1GQ86_BRADI, I1I2R9_BRADI, I1IF90_BRADI, I1IXP1_BRADI
Clathrin coat, and Clathrin-coated pit: LOC100834417, LOC100825405, LOC100833599, A0A0Q3Q865, LOC100844065, LOC100843438, A0A2K2CKF2, A0A2K2CKV8, A0A2K2CQ91, A0A2K2CS38, A0A2K2CU88, LOC100827074, I1GL93_BRADI, I1GLR9_BRADI, I1GML2_BRADI, I1GS95_BRADI, I1GV58_BRADI, I1H0J5_BRADI, I1H0N7_BRADI, I1H0T0_BRADI, I1H5D9_BRADI, I1H6Y6_BRADI, I1H7S2_BRADI, I1HA53_BRADI, I1HAM0_BRADI, I1HFL7_BRADI, I1HGZ1_BRADI, I1HJX0_BRADI, I1HM89_BRADI, I1HPD6_BRADI, I1HQR5_BRADI, I1HT93_BRADI, I1HUJ6_BRADI, I1HVQ0_BRADI, I1I005_BRADI, I1I0F1_BRADI, I1I2A4_BRADI, I1I4N4_BRADI, I1I6X1_BRADI, I1I8J6_BRADI, I1I9U2_BRADI, I1IB30_BRADI, I1ICS3_BRADI, I1IDL0_BRADI, I1IDP5_BRADI, I1IE90_BRADI, I1IHZ6_BRADI, I1IM85_BRADI, I1IMA7_BRADI, I1INY7_BRADI, I1IP00_BRADI, I1ITM1_BRADI, I1J111_BRADI, I1J1D5_BRADI
Clathrin coat, and AP-3 adaptor complex: LOC100834417, LOC100825405, LOC100833599, A0A0Q3Q865, LOC100844065, LOC100843438, A0A2K2CKF2, A0A2K2CQ91, A0A2K2CS38, A0A2K2CU88, LOC100827074, I1GL93_BRADI, I1GLR9_BRADI, I1GML2_BRADI, I1GS95_BRADI, I1GV58_BRADI, I1H0N7_BRADI, I1H0T0_BRADI, I1H5D9_BRADI, I1H7S2_BRADI, I1HA53_BRADI, I1HAM0_BRADI, I1HFL7_BRADI, I1HGZ1_BRADI, I1HJX0_BRADI, I1HPD6_BRADI, I1HQR5_BRADI, I1HT93_BRADI, I1HUJ6_BRADI, I1HVQ0_BRADI, I1I005_BRADI, I1I0F1_BRADI, I1I2A4_BRADI, I1I4N4_BRADI, I1I6X1_BRADI, I1I8J6_BRADI, I1I9U2_BRADI, I1IB30_BRADI, I1ICS3_BRADI, I1IDP5_BRADI, I1IE90_BRADI, I1IHZ6_BRADI, I1IM85_BRADI, I1IMA7_BRADI, I1INY7_BRADI, I1IP00_BRADI, I1ITM1_BRADI, I1J111_BRADI, I1J1D5_BRADI
Clathrin vesicle coat, and Eps15 homology domain: LOC100844065, A0A2K2CQ91, A0A2K2CU88, I1GL93_BRADI, I1GV58_BRADI, I1H0T0_BRADI, I1H5D9_BRADI, I1HA53_BRADI, I1HAM0_BRADI, I1HPD6_BRADI, I1HT93_BRADI, I1I005_BRADI, I1I0F1_BRADI, I1I2A4_BRADI, I1I4N4_BRADI, I1ICS3_BRADI, I1IDP5_BRADI, I1IE90_BRADI, I1IM85_BRADI, I1INY7_BRADI, I1ITM1_BRADI, I1J111_BRADI, I1J1D5_BRADI
LDL clearance, and NECAP, PHear domain: A0A2K2CU88, I1GL93_BRADI, I1GV58_BRADI, I1H0T0_BRADI, I1H5D9_BRADI, I1HA53_BRADI, I1HAM0_BRADI, I1HPD6_BRADI, I1I005_BRADI, I1I2A4_BRADI, I1I4N4_BRADI, I1ICS3_BRADI, I1IDP5_BRADI, I1IE90_BRADI, I1IM85_BRADI, I1INY7_BRADI, I1ITM1_BRADI, I1J111_BRADI
LDL clearance, and NECAP, PHear domain: I1GL93_BRADI, I1H5D9_BRADI, I1HA53_BRADI, I1HAM0_BRADI, I1HPD6_BRADI, I1I005_BRADI, I1I2A4_BRADI, I1I4N4_BRADI, I1ICS3_BRADI, I1IE90_BRADI, I1IM85_BRADI, I1ITM1_BRADI, I1J111_BRADI
AP-2 adaptor complex, and AP-1/2/4 complex subunit beta: I1H5D9_BRADI, I1HAM0_BRADI, I1ICS3_BRADI, I1IM85_BRADI, I1ITM1_BRADI
Clathrin adaptor activity, and Eps15 homology domain: I1HA53_BRADI, I1I005_BRADI, I1I2A4_BRADI, I1IE90_BRADI, I1J111_BRADI
Clathrin, heavy chain, and Eps15 homology domain: A0A2K2CU88, I1GV58_BRADI, I1H0T0_BRADI, I1IDP5_BRADI, I1INY7_BRADI
AP-type membrane coat adaptor complex: LOC100825405, LOC100833599, A0A2K2CKF2, A0A2K2CS38, I1GLR9_BRADI, I1GML2_BRADI, I1GS95_BRADI, I1H0N7_BRADI, I1H7S2_BRADI, I1HFL7_BRADI, I1HGZ1_BRADI, I1HJX0_BRADI, I1HQR5_BRADI, I1HUJ6_BRADI, I1HVQ0_BRADI, I1I6X1_BRADI, I1I9U2_BRADI, I1IHZ6_BRADI
Clathrin adaptor complex, and AP-4 adaptor complex: LOC100825405, LOC100833599, I1GLR9_BRADI, I1GML2_BRADI, I1GS95_BRADI, I1H0N7_BRADI, I1HGZ1_BRADI, I1HQR5_BRADI, I1HUJ6_BRADI, I1I6X1_BRADI, I1I9U2_BRADI, I1IHZ6_BRADI
Clathrin adaptor complex, and AP-4 adaptor complex: LOC100825405, LOC100833599, I1GLR9_BRADI, I1HQR5_BRADI, I1HUJ6_BRADI, I1IHZ6_BRADI
AP-3 adaptor complex, and Clathrin adaptor, mu subunit: A0A2K2CKF2, A0A2K2CS38, I1H7S2_BRADI, I1HFL7_BRADI, I1HJX0_BRADI, I1HVQ0_BRADI
ADP-ribosylation factor GTPase-activating protein AGD14-like, and Synaptobrevin-like: A0A0Q3GWL5, LOC100844928, I1H2V0_BRADI, I1HSQ4_BRADI, I1HYN1_BRADI, I1IJK6_BRADI
Hypusine synthesis from eIF5A-lysine: I1GNH8_BRADI, I1GSR6_BRADI, I1H4B2_BRADI, I1I4P2_BRADI, I1IE16_BRADI
Retromer complex, and Twin-arginine translocation pathway, signal sequence, bacterial/archaeal: LOC100843787, LOC100843413, A0A0Q3HIH4, LOC100829040, A0A0Q3S178, A0A2K2D9V9, A0A2K2DB66, I1GTU3_BRADI, I1GVT7_BRADI, I1H8S5_BRADI, I1HSZ6_BRADI, I1HTN0_BRADI, I1HZD2_BRADI, I1I8P4_BRADI, I1II89_BRADI, I1IK63_BRADI
Retromer complex, and Twin-arginine translocation pathway, signal sequence, bacterial/archaeal: LOC100843787, LOC100843413, A0A0Q3HIH4, LOC100829040, A0A2K2DB66, I1GVT7_BRADI, I1HTN0_BRADI, I1HZD2_BRADI, I1I8P4_BRADI, I1II89_BRADI, I1IK63_BRADI
WNT ligand biogenesis and trafficking: LOC100843787, LOC100829040, I1HZD2_BRADI, I1II89_BRADI, I1IK63_BRADI
BLOC complex, and Sodium Bile acid symporter family: LOC100829032, LOC100844596, A0A0Q3PSU9, A0A2K2CU44, A0A2K2CU70, LOC100836974, I1GPA3_BRADI, I1HY64_BRADI, I1I1L8_BRADI, I1I9P5_BRADI, I1IV17_BRADI
BLOC complex: A0A0Q3PSU9, A0A2K2CU44, A0A2K2CU70, I1HY64_BRADI, I1IV17_BRADI
